Organism: Sedimentitalea nanhaiensis. Proteins placed by automatic annotation (unreviewed entries).

Sub-pathway: dimethylallyl diphosphate from (2E)-4-hydroxy-3-methylbutenyl diphosphate
Step 1 of 1: 4-hydroxy-3-methylbut-2-enyl diphosphate reductase (EC 1.17.7.4). Genes: ispH (SAMN05216236_11137, A0A1I7BMZ1)
  dimethylallyl diphosphate + 2 oxidized [2Fe-2S]-[ferredoxin] + H2O = (2E)-4-hydroxy-3-methylbut-2-enyl diphosphate + 2 reduced [2Fe-2S]-[ferredoxin] + 2 H(+) [RHEA:24825]
  isopentenyl diphosphate + 2 oxidized [2Fe-2S]-[ferredoxin] + H2O = (2E)-4-hydroxy-3-methylbut-2-enyl diphosphate + 2 reduced [2Fe-2S]-[ferredoxin] + 2 H(+) [RHEA:24488]

Sub-pathway: dimethylallyl diphosphate from isopentenyl diphosphate
Step 1 of 1: isopentenyl-diphosphate Delta-isomerase (EC 5.3.3.2). Genes: idi (SAMN05216236_101197, A0A1I6XCE5)
  isopentenyl diphosphate = dimethylallyl diphosphate [RHEA:23284]

Pathway: dimethylallyl diphosphate biosynthesis (isoprenoid biosynthesis) in Sedimentitalea nanhaiensis.
